EMBL GEMs Arenitalea lutea P7 3 5: Citric Acid Cycle
Organism: Arenitalea lutea P7 3 5
11 reactions and 12 genes.
The model file names no subsystems; reactions are grouped by the subsystem or pathway that their identifiers have in BiGG, VMH, KEGG or MetaCyc, so a group may be only a fragment of its pathway.

- Coenzyme A + S Succinyldihydrolipoamide → Succinyl-CoA + Dihydrolipoamide in the cytosol. Oxoglutarate dehydrogenase (dihydrolipoamide S-succinyltransferase) (EC 2.3.1.61), encoded by WP_019386719.1.
- ATP + Coenzyme A + Succinate ⇌ ADP + Phosphate + Succinyl-CoA in the cytosol. Succinyl-CoA synthetase (ADP-forming) (EC 6.2.1.5), encoded by WP_019388134.1 and WP_019388627.1.
- Fumarate + H2O ⇌ L-Malate in the cytosol. Fumarase (EC 4.2.1.2), encoded by WP_019387425.1.
- L-Malate + Nicotinamide adenine dinucleotide ⇌ H+ + Nicotinamide adenine dinucleotide - reduced + Oxaloacetate in the cytosol. Malate dehydrogenase (EC 1.1.1.37), encoded by WP_019386341.1.
- Acetyl-CoA + H2O + Oxaloacetate → Citrate + Coenzyme A + H+ in the cytosol. Citrate synthase (EC 2.3.3.3), encoded by WP_019386297.1.
- Citrate ⇌ Isocitrate in the cytosol. Aconitase (EC 4.2.1.3), encoded by WP_019388327.1 or WP_019388328.1.
- Cis-Aconitate + H2O ⇌ Isocitrate in the cytosol. Aconitase (half-reaction B, Isocitrate hydro-lyase) (EC 4.2.1.3), encoded by WP_019388328.1.
- Isocitrate + Nicotinamide adenine dinucleotide phosphate ⇌ 2-Oxoglutarate + CO2 + Nicotinamide adenine dinucleotide phosphate - reduced in the cytosol. Isocitrate dehydrogenase (NADP) (EC 1.1.1.42), encoded by WP_019388372.1.
- 2-Oxoglutarate + Coenzyme A + Nicotinamide adenine dinucleotide → CO2 + Nicotinamide adenine dinucleotide - reduced + Succinyl-CoA in the cytosol. 2-Oxogluterate dehydrogenase (EC 2.3.1.61), encoded by WP_019386548.1 and WP_019386719.1 and WP_019386720.1.
- 2-Oxoglutarate + H+ → CO2 + Succinic semialdehyde in the cytosol. 2 oxoglutarate decarboxylase (EC 4.1.1.71), encoded by WP_019387529.1.
- Citrate ⇌ Cis-Aconitate + H2O in the cytosol. Aconitase (half-reaction A, Citrate hydro-lyase) (EC 4.2.1.3), encoded by WP_019388328.1.

Genes: WP_019388327.1, WP_019388328.1, WP_019386719.1, WP_019386548.1, WP_019386720.1, WP_019386297.1, WP_019387425.1, WP_019388372.1, WP_019386341.1, WP_019387529.1, WP_019388134.1, WP_019388627.1